L-valine biosynthesis in Salinimonas iocasae

Class: Amino-acid biosynthesis. Proteins placed by automatic annotation (unreviewed entries).

Sub-pathway: L-valine from pyruvate
Step 1 of 4: acetolactate synthase (EC 2.2.1.6). Genes: FBQ74_15375 (A0A5B7YGI4), ilvN (FBQ74_15370, A0A5B7YHG7)
  2 pyruvate + H(+) = (2S)-2-acetolactate + CO2 [RHEA:25249]
Step 2 of 4: ketol-acid reductoisomerase (NADP(+)) (EC 1.1.1.86); ketol-acid reductoisomerase [NAD(P)(+)] (EC 1.1.1.383). Genes: ilvC (FBQ74_16905, A0A5B7YHG3)
  (2R)-2,3-dihydroxy-3-methylbutanoate + NADP(+) = (2S)-2-acetolactate + NADPH + H(+) [RHEA:22068]
  (2R,3R)-2,3-dihydroxy-3-methylpentanoate + NADP(+) = (S)-2-ethyl-2-hydroxy-3-oxobutanoate + NADPH + H(+) [RHEA:13493]
Step 3 of 4: dihydroxy-acid dehydratase (EC 4.2.1.9). Genes: ilvD (FBQ74_16880, A0A5B7YH94)
  (2R,3R)-2,3-dihydroxy-3-methylpentanoate = (S)-3-methyl-2-oxopentanoate + H2O [RHEA:27694]
  (2R)-2,3-dihydroxy-3-methylbutanoate = 3-methyl-2-oxobutanoate + H2O [RHEA:24809]
Step 4 of 4: branched-chain-amino-acid transaminase (EC 2.6.1.42). Genes: ilvE (FBQ74_16885, A0A5B7YHS0)
  L-leucine + 2-oxoglutarate = 4-methyl-2-oxopentanoate + L-glutamate [RHEA:18321]
  L-isoleucine + 2-oxoglutarate = (S)-3-methyl-2-oxopentanoate + L-glutamate [RHEA:24801]
  L-valine + 2-oxoglutarate = 3-methyl-2-oxobutanoate + L-glutamate [RHEA:24813]
